Cell adhesion molecules - Carettochelys insculpta (pitted-shelled turtle)
KEGG pathway ciz04514
Organism: Carettochelys insculpta (pitted-shelled turtle) (Eukaryotes > Animals > Reptiles > Testudines)
The steps and any description are KEGG's general ones. This genome's genes are matched to them by orthology.
Only part of this genome's gene assignments is listed here.
Class: Environmental Information Processing > Signaling molecules and interaction

Cell adhesion molecules (CAMs) are (glyco)proteins expressed on the cell surface and play a critical role in a wide array of biologic processes that include hemostasis, the immune response, inflammation, embryogenesis, and development of neuronal tissue. There are four main groups: the integrin family, the immunoglobulin superfamily, selectins, and cadherins. Membrane proteins that mediate immune cell–cell interactions fall into different categories, namely those involved in antigen recognition, costimulation and cellular adhesion. Furthermore cell-cell adhesions are important for brain morphology and highly coordinated brain functions such as memory and learning. During early development of the nervous system, neurons elongate their axons towards their targets and establish and maintain synapses through formation of cell-cell adhesions. Cell-cell adhesions also underpin axon-axon contacts and link neurons with supporting schwann cells and oligodendrocytes.

Interactions and regulation (reference wiring, genes placed by orthology)
* CLDN19 group (CLDN19, CLDN25, CLDN7, CLDN10, CLDN15, CLDN14, CLDN12, CLDN20, CLDN22, CLDN1, CLDN16, CLDN18, CLDN11, CLDN2, CLDN5, CLDN3, CLDN4, 142001267 [CLDN], 142006844 [CLDN], 142006845 [CLDN], 142006936 [CLDN], 142009354 [CLDN], 142010799 [CLDN], 142012199 [CLDN], 142015055 [CLDN], 142015057 [CLDN], 142018431 [CLDN], 142023066 [CLDN], 142025537 [CLDN]) binds CLDN19 group.
* OCLN/142002128 [OCLN] binds OCLN/142002128 [OCLN].
* F11R binds F11R and the complex of ITGB2 + 142014962 [ITGAL].
* NECTIN3 binds NECTIN1.
* CD80 activates CD28, CTLA4 and CD274.
* ICOSLG activates ICOS, CD28 and CTLA4.
* VSIR activates IGSF11/142003946 [IGSF11].
* CD274 activates CD80.
* F11R binds JAM2 and JAM3.
* JAM3 binds JAM2 and JAM3.
* JAM2 binds JAM2 and JAM3.
* ESAM binds ESAM.
* CDH5 binds CDH5.
* JAM3 binds the complex of ITGB2 + ITGAL.
* CDH2 activates CDH2.
* L1CAM binds NCAM1/NCAM2 and L1CAM.
* NCAM1/NCAM2 binds NCAM1/NCAM2.
* CADM1 binds CADM1.
* NEGR1 binds NEGR1.
* NFASC binds the complex of CNTNAP1 + CNTN1.
* NECTIN1 activates NECTIN1.
* 142020614 [CDH1] activates 142020614 [CDH1].
* CD274 activates PDCD1.
* CD40 binds CD40LG.
* NECTIN2 activates CD226 and TIGIT.
* NECTIN3 activates TIGIT.
* PECAM1 binds PECAM1.
* CD99L2/142012382 [CD99] binds CD99L2/142012382 [CD99].
* The complex of ITGA9 + ITGB1 activates VCAM1.
* VCAM1 binds the complex of ITGB7 + ITGA4.
* JAM2 binds the complex of ITGB1 + ITGA4.
* The complex of ITGB1 + ITGA4 activates VCAM1.
* LRRC4C activates NTNG1.
* LRRC4B activates PTPRF.
* MPZ binds MPZ.
* MAG/142003638 [MAG] binds MAG/142003638 [MAG].
* 142020614 [CDH1] binds 142020614 [CDH1].
* CDH2 binds CDH2.
* 142013043 [PDCD1LG2] activates PDCD1.
* ALCAM binds CD6.
* CD40LG activates CD40.
* CD28 activates CD80.
* JAM3 binds the complex of ITGB2 + ITGAL.
* SELE binds GLG1.
* MADCAM1 binds the complex of ITGB7 + ITGA4.
* NRXN1/NRXN3/NRXN2 activates NLGN2 group (NLGN2, NLGN4X, NLGN1, NLGN3).
* PTPRS binds SLITRK1/SLITRK2/SLITRK6.
* PTPRD binds SLITRK3.
* NECTIN2 binds NECTIN3.
* The complex of ITGB2 + 142014962 [ITGAL] activates CD226.
* PECAM1 activates PECAM1.
* CNTN1 activates NRCAM.
* NCAM1/NCAM2 activates NCAM1/NCAM2.
* CADM3 binds CADM3.
* PTPRM binds PTPRM.
* NFASC binds the complex of CNTNAP1 + CNTN1.
* 142020490 [CDH3] binds 142020490 [CDH3].
* PTPRC binds CD22.
* JAML binds CXADR.
* L1CAM activates L1CAM.
* CDH4 activates CDH4.
* CDH15 binds CDH15.

Genes
* CD40 (142022325): (RefSeq) tumor necrosis factor receptor superfamily member 5 isoform X1 [K03160]
* CD40LG (142020257): (RefSeq) CD40 ligand [K03161]
* CD80 (142006975): (RefSeq) T-lymphocyte activation antigen CD80 [K05412]
* 142020614: B-cadherin-like [K05689]
* PTPRM (142009398): (RefSeq) receptor-type tyrosine-protein phosphatase mu isoform X1 [K05693; EC 3.1.3.48]
* PTPRF (142018070): (RefSeq) receptor-type tyrosine-protein phosphatase F isoform X1 [K05695; EC 3.1.3.48]
* 142014962: integrin alpha-L-like [K05718]
* ITGB1 (142008088): (RefSeq) integrin beta-1 isoform X1 [K05719]
* NECTIN1 (142001580): (RefSeq) nectin-1 isoform X1 [K06081]
* CLDN19 (142001018): (RefSeq) claudin-19 [K06087]
* 142001267: claudin-7-like [K06087]
* CLDN25 (142001631): (RefSeq) claudin-25 [K06087]
* CLDN7 (142005661): (RefSeq) claudin-7 [K06087]
* CLDN10 (142005797): (RefSeq) claudin-10 isoform X1 [K06087]
* CLDN15 (142005950): (RefSeq) claudin-15 [K06087]
* 142006844: claudin-34-like [K06087]
* 142006845: claudin-34-like [K06087]
* CLDN14 (142006918): (RefSeq) claudin-14 [K06087]
* 142006936: LOW QUALITY PROTEIN: claudin-8-like [K06087]
* CLDN12 (142008896): (RefSeq) claudin-12 [K06087]
* 142009354: claudin-34-like [K06087]
* 142010799: claudin-8-like [K06087]
* CLDN20 (142011238): (RefSeq) claudin-20 [K06087]
* CLDN22 (142012056): (RefSeq) claudin-22 [K06087]
* 142012199: claudin-23-like [K06087]
* 142015055: claudin-9-like [K06087]
* 142015057: claudin-6-like [K06087]
* CLDN1 (142018296): (RefSeq) claudin-1 [K06087]
* CLDN16 (142018372): (RefSeq) claudin-16 [K06087]
* CLDN18 (142018425): (RefSeq) claudin-18 [K06087]
* CLDN11 (142018426): (RefSeq) claudin-11 [K06087]
* 142018431: claudin-19-like [K06087]
* CLDN2 (142020324): (RefSeq) claudin-2 [K06087]
* CLDN5 (142022494): (RefSeq) claudin-5 [K06087]
* CLDN3 (142023039): (RefSeq) claudin-3 [K06087]
* 142023066: claudin-4-like [K06087]
* CLDN4 (142023110): (RefSeq) claudin-4 [K06087]
* 142025537: claudin-16-like [K06087]
* 142002128: occludin [K06088]
* OCLN (142013146): occludin [K06088]
* F11R (142003604): (RefSeq) junctional adhesion molecule A [K06089]
* SDC1 (142010587): (RefSeq) syndecan-1 [K06257]
* CD2 (142011065): (RefSeq) LOW QUALITY PROTEIN: T-cell surface antigen CD2 [K06449]
* CD4 (142012267): (RefSeq) T-cell surface glycoprotein CD4 [K06454]
* CD6 (142014016): (RefSeq) T-cell differentiation antigen CD6 [K06456]
* CD8B (142011945): (RefSeq) T-cell surface glycoprotein CD8 beta chain [K06459]
* ITGAL (142015023): (RefSeq) integrin alpha-L isoform X1 [K06461]
* ITGB2 (142016976): (RefSeq) integrin beta-2 isoform X1 [K06464]
* CD22 (142004039): (RefSeq) LOW QUALITY PROTEIN: B-cell receptor CD22 [K06467]
* CD28 (142017111): (RefSeq) T-cell-specific surface glycoprotein CD28 [K06470]
* PECAM1 (142023421): (RefSeq) platelet endothelial cell adhesion molecule isoform X1 [K06471]
* CD34 (142001846): (RefSeq) hematopoietic progenitor cell antigen CD34 isoform X1 [K06474]
* PTPRC (142017545): (RefSeq) receptor-type tyrosine-protein phosphatase C [K06478; EC 3.1.3.48]
* ITGA4 (142016829): (RefSeq) integrin alpha-4 [K06483]
* ITGA6 (142016674): (RefSeq) integrin alpha-6 isoform X1 [K06485]
* ITGAV (142017042): (RefSeq) integrin alpha-V [K06487]
* NCAM1 (142001548): (RefSeq) neural cell adhesion molecule 1 isoform X1 [K06491]
* NCAM2 (142006954): (RefSeq) neural cell adhesion molecule 2 [K06491]
* SELE (142017613): (RefSeq) E-selectin [K06494]
* SELP (142017450): (RefSeq) P-selectin isoform X1 [K06496]
* 142012382: CD99 antigen-like [K06520]
* CD99L2 (142020021): (RefSeq) CD99 antigen-like protein 2 [K06520]
* VCAM1 (142017857): (RefSeq) vascular cell adhesion protein 1 isoform X1 [K06527]
* NECTIN2 (142003564): (RefSeq) nectin-2 [K06531]
* CDH5 (142020912): (RefSeq) cadherin-5 [K06533]
* CTLA4 (142017054): (RefSeq) cytotoxic T-lymphocyte protein 4 [K06538]
* ALCAM (142015489): (RefSeq) CD166 antigen isoform X1 [K06547]
* SIGLEC1 (142011911): (RefSeq) sialoadhesin [K06548]
* L1CAM (142024327): (RefSeq) neural cell adhesion molecule L1 isoform X1 [K06550]
* CD226 (142008621): (RefSeq) CD226 antigen [K06567]
* ITGA8 (142008904): integrin alpha 8 [K06584]
* ITGA9 (142009717): integrin alpha 9 [K06585]
* ITGB7 (142003012): integrin beta 7 [K06590]
* ITGB8 (142007952): integrin beta 8 [K06591]
* NECTIN3 (142015310): (RefSeq) nectin-3 isoform X1 [K06592]
* 142013043: programmed cell death 1 ligand 2-like [K06708]
* ICOSLG (142013623): (RefSeq) ICOS ligand [K06710]
* ICOS (142017208): (RefSeq) inducible T-cell costimulator [K06713]
* JAM2 (142014585): (RefSeq) junctional adhesion molecule B isoform X1 [K06735]
* CDH2 (142009350): (RefSeq) cadherin-2 isoform X1 [K06736]
* PDCD1 (142018667): (RefSeq) programmed cell death protein 1 [K06744]
* CD274 (142013041): (RefSeq) programmed cell death 1 ligand 1 [K06745]
* 142003813: CD276 antigen-like [K06746]
* CD276 (142019523): (RefSeq) CD276 antigen isoform X1 [K06746]
* VTCN1 (142012017): immune costimulatory protein B7-H4 [K06747]
* NRCAM (142023524): neuronal cell adhesion molecule [K06756]
* NFASC (142001748): neurofascin [K06757]
* CNTN1 (142007434): contactin 1 [K06759]
* NEO1 (142019479): neogenin [K06766]
* MPZ (142003640): myelin protein zero [K06770]
* MAG (142003586): myelin associated glycoprotein [K06771]
* 142003638: myelin associated glycoprotein [K06771]
* NEGR1 (142017447): neuronal growth regulator 1 [K06775]
* PTPRD (142013479): (RefSeq) receptor-type tyrosine-protein phosphatase delta isoform X1 [K06777; EC 3.1.3.48]
* PTPRS (142002300): (RefSeq) receptor-type tyrosine-protein phosphatase S isoform X1 [K06778; EC 3.1.3.48]
* MADCAM1 (142002341): mucosal vascular addressin cell adhesion molecule 1 [K06779]
* CADM3 (142003694): cell adhesion molecule 3 [K06780]
* CADM1 (142001685): cell adhesion molecule 1 [K06781]
* JAM3 (142001518): junctional adhesion molecule 3 [K06785]
* ESAM (142001675): endothelial cell adhesion molecule [K06787]
* CXADR (142014621): coxsackievirus and adenovirus receptor [K06788]
* 142003946: immunoglobulin superfamily, member 11 [K06791]
* IGSF11 (142007043): immunoglobulin superfamily, member 11 [K06791]
* 142013664: versican core protein [K06793]
* 142020490: cadherin 3, type 1, P-cadherin [K06796]
* CDH4 (142022020): cadherin 4, type 1, R-cadherin [K06797]
* CDH15 (142020559): cadherin 15, M-cadherin [K06809]
* GLG1 (142020467): Golgi apparatus protein 1 [K06816]
* NRXN1 (142010921): neurexin [K07377]
* NRXN3 (142014307): neurexin [K07377]
* NRXN2 (142019090): neurexin [K07377]
* NLGN2 (142005663): neuroligin [K07378]
* NLGN4X (142006840): neuroligin [K07378]
* NLGN1 (142018259): neuroligin [K07378]
* NLGN3 (142019966): neuroligin [K07378]
* CNTNAP1 (142002570): contactin associated protein 1 [K07379]
* NTNG1 (142017821): netrin-G1 [K07522]
* LRRC4C (142015442): netrin-G1 ligand [K07523]
* 142012815: T-cell receptor beta chain V region [K10785]
* SDC2 (142009207): (RefSeq) syndecan-2 [K16336]
* SDC3 (142001276): syndecan 3 [K16337]
* SDC4 (142022040): syndecan 4 [K16338]
* TIGIT (142007041): T-cell immunoreceptor with Ig and ITIM domains [K16350]
* NTNG2 (142024032): netrin-G2 [K16359]
* LRRC4B (142024265): netrin-G3 ligand [K16360]
* VSIR (142016097): V-type immunoglobulin domain-containing suppressor of T-cell activation [K23268]
* SLITRK1 (142005669): SLIT and NTRK-like protein 1 [K25832]
* SLITRK2 (142020153): SLIT and NTRK-like protein 2 [K25833]
* SLITRK3 (142018583): SLIT and NTRK-like protein 3 [K25834]
* SLITRK6 (142005678): SLIT and NTRK-like protein 6 [K25837]
* JAML (142001649): junctional adhesion molecule-like [K28137]
